L-asparagine degradation I

Organism: Glycine max
Source: SoyCyc table of 20230103 (computationally predicted pathway/genome database)

Reactions in order:
1. L-asparagine + H2O => L-aspartate + ammonium (EC 3.5.1.38, 3.5.1.1; ASPARAGHYD-RXN; location: periplasm (sensu Gram-negative Bacteria), cytosol)
   enzyme: asparaginase, encoded by Glyma.04G042100, Glyma.17G238200, Glyma.14G086300, Glyma.06G043000, Glyma.03G096900, Glyma.12G092300, Glyma.11G180900

Genes (7): Glyma.04G042100, Glyma.17G238200, Glyma.14G086300, Glyma.06G043000, Glyma.03G096900, Glyma.12G092300, Glyma.11G180900

Identifier: ASPARAGINE-DEG1-PWY
Pathway class: L-asparagine Degradation
Evidence in the reference record: experimental

Summary (from the reference record of this pathway):
Asparagine is the first amino acid discovered in plants. It is the major nitrogen transport and storage compound. In plants, asparagine is further metabolized in two routes, via asparaginase (see asparagine degradation I) or asparagine aminotransferase (see asparagine degradation II). Studies in pea suggested that the predominant route differs in different tissues. The asparaginase pathway predominates in seeds, whereas the aminotransferase pathway predominates in leaves. In the asparaginase pathway, as depicted here, asparagine is deaminated to release aspartate and ammonia. The liberated ammonia is reassimilated and utilized in synthesis of all nitrogen-containing-compounds of the cell and in particular the amino acids. In plants, there is no evidence that the other product aspartate is further metabolized to phosphoenolpyruvate as depicted in the MetaCyc human pathway (asparagine degradation I).
